A KEGG organism pathway
Organism: Astyanax mexicanus (Mexican tetra) (Eukaryotes > Animals > Fishes > Characiformes)
Projected from a reference pathway through KEGG orthologs, so not all of it need apply to this organism.

Genes:
- ngfrb (103033971): nerve growth factor receptor b [K02583]
- nradd (103045891): tumor necrosis factor receptor superfamily member 16 [K02583]
- ngfra (111191033): tumor necrosis factor receptor superfamily member 16 [K02583]
- 103028684: nicotinic acetylcholine receptor alpha-1 [K04803]
- chrna1 (103042886): nicotinic acetylcholine receptor alpha-1 [K04803]
- ncam2b (103022149): neural cell adhesion molecule 2 isoform X1 [K06491]
- 103027145: neural cell adhesion molecule 2 isoform X1 [K06491]
- ncam1b (103035031): neural cell adhesion molecule 1b isoform X1 [K06491]
- ncam1a (103042174): neural cell adhesion molecule 1a isoform X7 [K06491]
- nectin4a (103028367): poliovirus receptor-related 4 [K06593]
- nectin4b (103039995): poliovirus receptor-related 4 [K06593]
- npc1 (103031318): Niemann-Pick C1 protein [K12385]

Name of this pathway: Virion - Ebolavirus, Lyssavirus and Morbillivirus - Astyanax mexicanus (Mexican tetra)
KEGG pathway amex03265
Class: Genetic Information Processing > Information processing in viruses
